One subsystem of EMBL GEMs Devosia geojensis BD c194, a genome-scale metabolic model of Devosia geojensis BD c194: 6 reactions and 6 genes.
The model file names no subsystems; reactions are grouped by the subsystem or pathway that their identifiers have in BiGG, VMH, KEGG or MetaCyc, so a group may be only a fragment of its pathway.

1. Acetyl-CoA synthetase, EC 6.2.1.1
   Acetate + ATP + CoA → Acetyl-CoA + AMP + Diphosphate  (cytosol)
   Genes: WP_046109861.1 or WP_083988926.1

2. Aldose reductase (acetol)
   Acetol + H+ + NADPH → (S)-Propane-1,2-diol + NADP+  (cytosol)

3. D-lactate dehydrogenase, EC 1.1.1.28
   D-Lactate + NAD+ ⇌ H+ + NADH + Pyruvate  (cytosol)

4. Oxaloacetate decarboxylase, EC 4.1.1.3
   H+ + Oxaloacetate → CO2 + Pyruvate  (cytosol)
   Genes: WP_046108327.1

5. Alcohol dehydrogenase  reverse rxn  acetaldehyde   ethanol, EC 1.1.1.71
   Acetaldehyde + H+ + NADH → Ethanol + NAD+  (cytosol)
   Genes: WP_046107274.1 or WP_046107756.1

6. Alcohol dehydrogenase (ethanol), EC 1.1.1.71
   Ethanol + NAD+ ⇌ Acetaldehyde + H+ + NADH  (cytosol)
   Genes: WP_046107274.1 or WP_046107756.1 or WP_046107835.1

Genes: WP_046109861.1, WP_083988926.1, WP_046107274.1, WP_046107756.1, WP_046107835.1, WP_046108327.1

Subsystem: Pyruvate metabolism